# Methane metabolism - Aestuariibaculum sp. YM273
KEGG pathway aest00680
Organism: Aestuariibaculum sp. YM273 (Prokaryotes > Bacteria > Bacteroidota > Aestuariibaculum)
Genes are placed on KEGG's reference pathway by orthology. The organism may not use every step.
Class: Metabolism > Energy metabolism

Methane is metabolized principally by methanotrophs and methanogens in the global carbon cycle. Methanotrophs consume methane as the only source of carbon, while methanogens produce methane as a metabolic byproduct. Methylotrophs, which are microorganisms that can obtain energy for growth by oxidizing one-carbon compounds, such as methanol and methane, are situated between methanotrophs and methanogens. Methanogens can obtain energy for growth by converting a limited number of substrates to methane under anaerobic conditions. Three types of methanogenic pathways are known: CO2 to methane, methanol to methane, and acetate to methane. Methanogens use 2-mercaptoethanesulfonate (CoM; coenzyme M) as the terminal methyl carrier in methanogenesis and have four enzymes for CoM biosynthesis. Coenzyme B-Coenzyme M heterodisulfide reductase (Hdr), requiring for the final reaction steps of methanogenic pathway, is divided into two types: cytoplasmic HdrABC in most methanogens and membrane-bound HdrED in Methanosarcina species. In methanotrophs and methyltrophs methane is oxidized to form formaldehyde, which is at the diverging point for further oxidation to CO2 for energy source and assimilation for biosynthesis. There are three pathways that convert formaldehyde to C2 or C3 compounds: serine pathway, ribulose monophosphate pathway, and xylulose monophosphate pathway. The first two pathways are found in prokaryotes and the third is found in yeast. As a special case of methylotrophs, various amines can be used as carbon sources in trimethylamine metabolism.

Formaldehyde assimilation, serine pathway (module M00346, partly present)
(1) Glycine => L-Serine. 5,10-Methylenetetrahydrofolate + Glycine + H2O <=> Tetrahydrofolate + L-Serine (R00945, EC 2.1.2.1). Catalysed by glycine hydroxymethyltransferase: glyA (RBH94_15000).
(2) L-Serine => Hydroxypyruvate. Reaction R00588. No gene is listed for this step.
(3) Hydroxypyruvate => D-Glycerate. D-Glycerate + NAD+ <=> Hydroxypyruvate + NADH + H+ (R01388, EC 1.1.1.29). Catalysed by glycerate dehydrogenase: RBH94_00275.
(4) D-Glycerate => 2-Phospho-D-glycerate. Reaction R08572. No gene is listed for this step.
(5) 2-Phospho-D-glycerate <=> Phosphoenolpyruvate. 2-Phospho-D-glycerate <=> Phosphoenolpyruvate + H2O (R00658, EC 4.2.1.11). Catalysed by enolase 1/2/3: eno (RBH94_02590).
(6) Phosphoenolpyruvate => Oxaloacetate. Orthophosphate + Oxaloacetate <=> H2O + Phosphoenolpyruvate + CO2 (R00345, EC 4.1.1.31). Catalysed by phosphoenolpyruvate carboxylase: RBH94_06815.
(7) Oxaloacetate => (S)-Malate. (S)-Malate + NAD+ <=> Oxaloacetate + NADH + H+ (R00342, EC 1.1.1.37). Catalysed by malate dehydrogenase: RBH94_09970.
(8) (S)-Malate => L-Malyl-CoA. Reaction R01256. No gene is listed for this step.
(9) L-Malyl-CoA => Glyoxylate. Reaction R00473. No gene is listed for this step.
(10) Glyoxylate => Glycine. Reaction R00588. No gene is listed for this step.

Serine biosynthesis, glycerate-3P => serine (module M00020, partly present)
(1) 3-Phospho-D-glycerate => 3-Phosphonooxypyruvate. 3-Phospho-D-glycerate + NAD+ <=> 3-Phosphonooxypyruvate + NADH + H+ (R01513, EC 1.1.1.95). Catalysed by D-3-phosphoglycerate dehydrogenase / 2-oxoglutarate reductase: RBH94_06680, RBH94_15765.
(2) 3-Phosphonooxypyruvate => O-Phospho-L-serine. O-Phospho-L-serine + 2-Oxoglutarate <=> 3-Phosphonooxypyruvate + L-Glutamate (R04173, EC 2.6.1.52). Catalysed by phosphoserine aminotransferase: serC (RBH94_15760).
(3) O-Phospho-L-serine => L-Serine. Reaction R00582. No gene is listed for this step.

Formaldehyde assimilation, xylulose monophosphate pathway (module M00344, partly present)
(1) Formaldehyde => Glycerone. Reaction R01440. No gene is listed for this step.
(2) Glycerone => Glycerone phosphate. Reaction R01011. No gene is listed for this step.
(3) Glycerone phosphate <=> D-Fructose 1,6-bisphosphate. D-Fructose 1,6-bisphosphate <=> Glycerone phosphate + D-Glyceraldehyde 3-phosphate (R01068, EC 4.1.2.13). Catalysed by fructose-bisphosphate aldolase, class II: fbaA (RBH94_09425).
(4) D-Fructose 1,6-bisphosphate => D-Fructose 6-phosphate. D-Fructose 1,6-bisphosphate + H2O <=> D-Fructose 6-phosphate + Orthophosphate (R00762, EC 3.1.3.11). Catalysed by fructose-1,6-bisphosphatase I: fbp (RBH94_06730).

Further reactions
* Acetate <=> Acetyl phosphate. ATP + Acetate <=> ADP + Acetyl phosphate (R00315, EC 2.7.2.1). Catalysed by acetate kinase: RBH94_08055.
* Acetyl phosphate <=> Acetyl-CoA. Acetyl-CoA + Orthophosphate <=> CoA + Acetyl phosphate (R00230, EC 2.3.1.8). Catalysed by phosphate acetyltransferase: pta (RBH94_08060).
* Acetate <=> Acetyl-CoA. ATP + Acetate + CoA <=> AMP + Diphosphate + Acetyl-CoA (R00235, EC 6.2.1.1). Catalysed by acetyl-CoA synthetase: acs (RBH94_14810).
* (2R)-3-Sulfolactate => 3-Sulfopyruvate. (2R)-3-Sulfolactate + NAD+ <=> 3-Sulfopyruvate + NADH + H+ (R07136, EC 1.1.1.37). Catalysed by malate dehydrogenase: RBH94_09970.
* D-Fructose 6-phosphate => D-Fructose 1,6-bisphosphate. ATP + D-Fructose 6-phosphate <=> ADP + D-Fructose 1,6-bisphosphate (R00756, EC 2.7.1.11). Catalysed by 6-phosphofructokinase 1: pfkA (RBH94_11295).
* L-Serine => 5,10-Methylenetetrahydromethanopterin. L-Serine + 5,6,7,8-Tetrahydromethanopterin <=> 5,10-Methylenetetrahydromethanopterin + Glycine + H2O (R09099, EC 2.1.2.1). Catalysed by glycine hydroxymethyltransferase: glyA.
* 2-Phospho-D-glycerate <=> 3-Phospho-D-glycerate (R01518, EC 5.4.2.12). Catalysed by 2,3-bisphosphoglycerate-independent phosphoglycerate mutase: gpmI (RBH94_09640).

Compounds on the reference map, across all species
CO2; Pyruvate; Acetyl-CoA; Acetate; Oxaloacetate; Glycine; Glyoxylate; Formate; L-Serine; Formaldehyde; Phosphoenolpyruvate; L-Tyrosine; D-Fructose 6-phosphate; Tetrahydrofolate; Glycerone phosphate; D-Glyceraldehyde 3-phosphate; Methanol; 5,10-Methylenetetrahydrofolate; (S)-Malate; Hydroxypyruvate; Glycerone; 3-Phospho-D-glycerate; D-Ribulose 5-phosphate; Methylamine; Acetyl phosphate; D-Xylulose 5-phosphate; CO; D-Glycerate; 2-Oxoadipate; D-Fructose 1,6-bisphosphate; Tyramine; Dimethylamine; Trimethylamine; Sulfoacetaldehyde; 2-Phospho-D-glycerate; Methanofuran; Coenzyme F420; Formylmethanofuran; O-Phospho-L-serine; S-Formylglutathione; N-Methyl-L-glutamate; Reduced coenzyme F420; Trimethylamine N-oxide; 5,6,7,8-Tetrahydromethanopterin; 5-Formyl-5,6,7,8-tetrahydromethanopterin; Methane; 3-Phosphonooxypyruvate; Coenzyme M; 2-(Methylthio)ethanesulfonate; 5,10-Methenyltetrahydromethanopterin; L-Malyl-CoA; 5,10-Methylenetetrahydromethanopterin; 5-Methyl-5,6,7,8-tetrahydromethanopterin; Coenzyme B; 5-Amino-6-(1-D-ribitylamino)uracil; Coenzyme M 7-mercaptoheptanoylthreonine-phosphate heterodisulfide; 3-Sulfopyruvate; D-arabino-Hex-3-ulose 6-phosphate; (2R)-O-Phospho-3-sulfolactate; (2R)-3-Sulfolactate; S-(Hydroxymethyl)glutathione; (R)-(Homo)2-citrate; 2-Oxopimelate; 2-Oxosuberate; 7-Oxoheptanoic acid; 7-Mercaptoheptanoic acid; 7-Mercaptoheptanoylthreonine; (-)-threo-Iso(homo)2-citrate; (R)-(Homo)3-citrate; (-)-threo-Iso(homo)3-citrate; 5-Methyl-H4SPT; Tetrahydrosarcinapterin; Coenzyme F420-3; Coenzyme F420-1; Coenzyme F420-0; 7,8-Didemethyl-8-hydroxy-5-deazariboflavin; (2S)-Lactyl-2-diphospho-5'-guanosine; (2S)-2-Phospholactate; cis-(Homo)2-aconitate; cis-(Homo)3-aconitate; gamma-Glutamyltyramine; (5-Formylfuran-3-yl)methyl phosphate; [5-(Aminomethyl)furan-3-yl]methyl phosphate; [5-(Aminomethyl)furan-3-yl]methyl diphosphate; (4-{4-[2-(gamma-L-Glutamylamino)ethyl]phenoxymethyl}furan-2-yl)methanamine; 5-Amino-5-(4-hydroxybenzyl)-6-(D-ribitylimino)-5,6-dihydrouracil; Dehydro coenzyme F420-0; Enolpyruvoyl-2-diphospho-5'-guanosine

Related pathways
* Glycolysis / Gluconeogenesis; Pentose phosphate pathway; Glycine, serine and threonine metabolism; Lysine biosynthesis; Glyoxylate and dicarboxylate metabolism; Other carbon fixation pathways; Riboflavin metabolism; Folate biosynthesis; Nitrogen metabolism; Sulfur metabolism
